Caprolactam degradation - Vibrio natriegens
KEGG pathway vna00930
Organism: Vibrio natriegens (Prokaryotes > Bacteria > other Gammaproteobacteria > Vibrio)
Derived from the reference map by orthology, which does not show that the pathway is active here.
Only part of this genome's gene assignments is listed here.
Class: Metabolism > Xenobiotics biodegradation and metabolism

Reactions:
- 5-Carboxy-2-pentenoyl-CoA => (3S)-3-Hydroxyadipyl-CoA. 5-Carboxy-2-pentenoyl-CoA + H2O <=> (3S)-3-Hydroxyadipyl-CoA (R06942, EC 4.2.1.17). Catalysed by enoyl-CoA hydratase: PN96_18680; 3-hydroxyacyl-CoA dehydrogenase / enoyl-CoA hydratase / 3-hydroxybutyryl-CoA epimerase: fadJ (PN96_02805); 3-hydroxyacyl-CoA dehydrogenase / enoyl-CoA hydratase / 3-hydroxybutyryl-CoA epimerase / enoyl-CoA isomerase: fadB (PN96_13240).
- (3S)-3-Hydroxyadipyl-CoA => 3-Oxoadipyl-CoA. (3S)-3-Hydroxyadipyl-CoA + NAD+ <=> 3-Oxoadipyl-CoA + NADH + H+ (R06941, EC 1.1.1.35). Catalysed by 3-hydroxyacyl-CoA dehydrogenase / enoyl-CoA hydratase / 3-hydroxybutyryl-CoA epimerase: fadJ; 3-hydroxyacyl-CoA dehydrogenase / enoyl-CoA hydratase / 3-hydroxybutyryl-CoA epimerase / enoyl-CoA isomerase: fadB.
